Organism: Leucobacter denitrificans. Proteins placed by automatic annotation (unreviewed entries).

Sub-pathway: dimethylallyl diphosphate from (2E)-4-hydroxy-3-methylbutenyl diphosphate
Step 1 of 1: 4-hydroxy-3-methylbut-2-enyl diphosphate reductase (EC 1.17.7.4). Genes: ispH (H9L06_04630, A0A7G9S7R9)
  dimethylallyl diphosphate + 2 oxidized [2Fe-2S]-[ferredoxin] + H2O = (2E)-4-hydroxy-3-methylbut-2-enyl diphosphate + 2 reduced [2Fe-2S]-[ferredoxin] + 2 H(+) [RHEA:24825]
  isopentenyl diphosphate + 2 oxidized [2Fe-2S]-[ferredoxin] + H2O = (2E)-4-hydroxy-3-methylbut-2-enyl diphosphate + 2 reduced [2Fe-2S]-[ferredoxin] + 2 H(+) [RHEA:24488]

Sub-pathway: dimethylallyl diphosphate from isopentenyl diphosphate
Step 1 of 1: isopentenyl-diphosphate Delta-isomerase (EC 5.3.3.2). Genes: idi (H9L06_09860, A0A7G9S3W5)
  isopentenyl diphosphate = dimethylallyl diphosphate [RHEA:23284]

Pathway: dimethylallyl diphosphate biosynthesis (isoprenoid biosynthesis) in Leucobacter denitrificans.
